A KEGG organism pathway
Organism: Providencia huaxiensis (Prokaryotes > Bacteria > Enterobacteria > Providencia)
Projected from a reference pathway through KEGG orthologs, so not all of it need apply to this organism.

Reactions
* Lactoyl-CoA => (S)-Lactate. Lactoyl-CoA + Acetate <=> (S)-Lactate + Acetyl-CoA (R05508, EC 2.8.3.1). Catalysed by propionate CoA-transferase: CYG50_18790.
* Phenylacetaldehyde => Phenylacetic acid. Phenylacetaldehyde + NAD+ + H2O <=> Phenylacetic acid + NADH + H+ (R02536, EC 1.2.1.39). Catalysed by phenylacetaldehyde dehydrogenase: CYG50_13065.
* Phenylacetonitrile => Phenylacetic acid. Phenylacetonitrile + 2 H2O <=> Phenylacetic acid + Ammonia (R07855, EC 3.5.5.1). Catalysed by nitrilase: CYG50_13590.

Name of this pathway: Styrene degradation - Providencia huaxiensis
KEGG pathway prq00643
Class: Metabolism > Xenobiotics biodegradation and metabolism
